FAD biosynthesis in Brucella thiophenivorans

Class: Cofactor biosynthesis. Proteins placed by automatic annotation (unreviewed entries).

Sub-pathway: FAD from FMN
Step 1 of 1: FAD synthase (EC 2.7.7.2). Genes: CEV31_3794 (A0A256F999)
  FMN + ATP + H(+) = FAD + diphosphate [RHEA:17237]
Step 1 of 1: FAD synthase (EC 2.7.7.2); riboflavin kinase (EC 2.7.1.26). Genes: ribF (CEV31_3994, A0A256F1F8)
  FMN + ATP + H(+) = FAD + diphosphate [RHEA:17237]
  riboflavin + ATP = FMN + ADP + H(+) [RHEA:14357]
